Nucleotides and nucleic acids in Neomegalonema perideroedes DSM 15528
Subsystem of EMBL GEMs Neomegalonema perideroedes DSM 15528, a genome-scale metabolic model of Neomegalonema perideroedes DSM 15528. It holds 7 reactions and 6 genes.
The model file names no subsystems; reactions are grouped by the subsystem or pathway that their identifiers have in BiGG, VMH, KEGG or MetaCyc, so a group may be only a fragment of its pathway.

reaction | equation | compartment | EC | gene rule | PMID
3NUCLE1: 3  nucleotidase  3  AMP | H2O + 3'-AMP -> Adenosine + Phosphate | cytosol | 3.1.3.6 | WP_018631853.1 | -
3NUCLE2: 3  nucleotidase  3  UMP | H2O + 3'-UMP -> Phosphate + Uridine | cytosol | 3.1.3.6 | WP_018631853.1 | -
3NUCLE3: 3  nucleotidase  3  cMP | H2O + 3'-cmp -> Cytidine + Phosphate | cytosol | 3.1.3.6 | WP_018631853.1 | -
3NUCLE4: 3  nucleotidase  guanosine 3  phosphate | H2O + 3'-GMP -> Guanosine + Phosphate | cytosol | 3.1.3.6 | WP_018631853.1 | -
PRFGS_1: Phosphoribosylformylglycinamidine synthase | ATP + N2-Formyl-N1-(5-phospho-D-ribosyl)glycinamide + L-Glutamine + H2O -> ADP + 2-(Formamido)-N1-(5-phospho-D-ribosyl)acetamidine + L-Glutamate + 2 H+ + Phosphate | cytosol | 6.3.5.3 | WP_018631547.1 and WP_018631548.1 and WP_018632732.1 | -
PRAIS_1: Phosphoribosylaminoimidazole synthetase | ATP + 2-(Formamido)-N1-(5-phospho-D-ribosyl)acetamidine -> ADP + 5-amino-1-(5-phospho-D-ribosyl)imidazole + H+ + Phosphate | cytosol | 6.3.3.1 | WP_018632478.1 | -
URIC: Uricase | 2 H2O + O2 + Urate -> Allantoin + CO2 + Hydrogen peroxide | cytosol | 1.7.3.3 | WP_018633987.1 | -